Biotin biosynthesis in Pyramidobacter piscolens CE91-St28

Genome GCF_022846135.1 (Synergistota); 4 of 8 orthologous groups present.

- UbiE, Ubiquinone/menaquinone biosynthesis C-methylase UbiE/MenG (COG2226): MWL86_RS00950 (WP_244388915.1, 263 aa), MWL86_RS10720 (WP_244388617.1, 186 aa), MWL86_RS10725 (WP_244388618.1, 263 aa)
- BioF, 7-keto-8-aminopelargonate synthetase (COG0156; EC 2.3.1.47): MWL86_RS06965 (WP_244388208.1, 408 aa)
- BioB, Biotin synthase (COG0502; EC 2.8.1.6): MWL86_RS09930 (WP_244388561.1, 357 aa)
- BirA2, Biotin-protein ligase (COG0340; EC 6.3.4.15): MWL86_RS08635 (WP_244388411.1, 330 aa)
Not found in this genome: CypX (COG2124), BioW (COG1424), BioA (COG0161), BioD (COG0132)
